Organism: Candidatus Rickettsiella isopodorum. Proteins placed by automatic annotation (unreviewed entries).

Member: D-glycero-beta-D-manno-heptose 1-phosphate adenylyltransferase (EC 2.7.7.70); D-glycero-beta-D-manno-heptose-7-phosphate kinase (EC 2.7.1.167). Genes: hldE (A1D18_06360, A0A1J8PHA1)
  D-glycero-beta-D-manno-heptose 1-phosphate + ATP + H(+) = ADP-D-glycero-beta-D-manno-heptose + diphosphate [RHEA:27465]
  D-glycero-beta-D-manno-heptose 7-phosphate + ATP = D-glycero-beta-D-manno-heptose 1,7-bisphosphate + ADP + H(+) [RHEA:27473]
Member: lipid IVA 3-deoxy-D-manno-octulosonic acid transferase (EC 2.4.99.12). Genes: A1D18_00235 (A0A1J8PBM2)
  lipid IVA (E. coli) + CMP-3-deoxy-beta-D-manno-octulosonate = alpha-Kdo-(2->6)-lipid IVA (E. coli) + CMP + H(+) [RHEA:28066]

Pathway: LPS core biosynthesis (bacterial outer membrane biogenesis) in Candidatus Rickettsiella isopodorum.
